Galactose metabolism in Photorhabdus hindustanensis

Class: Carbohydrate metabolism. Proteins placed by automatic annotation (unreviewed entries).

Member: galactokinase (EC 2.7.1.6). Genes: galK (C6H66_07380, A0A2S8Q4N6)
  alpha-D-galactose + ATP = alpha-D-galactose 1-phosphate + ADP + H(+) [RHEA:13553]
Member: UDP-glucose--hexose-1-phosphate uridylyltransferase (EC 2.7.7.12). Genes: C6H66_07375 (A0A2S8Q4E1)
  alpha-D-galactose 1-phosphate + UDP-alpha-D-glucose = alpha-D-glucose 1-phosphate + UDP-alpha-D-galactose [RHEA:13989]
Member: UDP-glucose 4-epimerase (EC 5.1.3.2). Genes: galE (C6H66_02495, A0A2S8Q881)
  UDP-alpha-D-glucose = UDP-alpha-D-galactose [RHEA:22168]
